Organism: Oropetium thomaeum
Source: MapMan bin assignment (PLAZA 5.0)

Translocator (2):
Ot_Chr3_gn34220, Ot_Chr5_g14122

MapMan bin: Carbohydrate metabolism > sucrose metabolism > triose-phosphate translocation
Identifier: 3.1.1
Parent bin: Carbohydrate metabolism > sucrose metabolism
Child terms with annotated genes: Carbohydrate metabolism > sucrose metabolism > triose-phosphate translocation > triose phosphate:phosphate translocator (2)
